Organism: Serratia marcescens sub marcescens Db11, genome GCF_000513215.1 (Gammaproteobacteria); 5 of 7 orthologous groups of one pathway present.

- NrdD, Anaerobic ribonucleoside-triphosphate reductase (COG1328; EC 1.1.98.6): SMDB11_RS22950 (WP_025305103.1, 712 aa)
  a ribonucleoside 5'-triphosphate + formate + H(+) = a 2'-deoxyribonucleoside 5'-triphosphate + CO2 + H2O
- Dcd, dCTP deaminase (COG0717; EC 3.5.4.13): SMDB11_RS04230 (WP_019454407.1, 193 aa)
  dCTP + H2O + H(+) = dUTP + NH4(+)
- Dut, dUTP pyrophosphatase (dUTPase) (COG0756; EC 3.6.1.23): SMDB11_RS20205 (WP_016929680.1, 152 aa)
  dUTP + H2O = dUMP + diphosphate + H(+)
- ThyA, Thymidylate synthase (COG0207; EC 2.1.1.45): SMDB11_RS15945 (WP_025304065.1, 264 aa)
  dUMP + (6R)-5,10-methylene-5,6,7,8-tetrahydrofolate = 7,8-dihydrofolate + dTMP
- Tmk, Thymidylate kinase (COG0125; EC 2.7.4.9): SMDB11_RS05820 (WP_025302415.1, 212 aa), SMDB11_RS12400 (WP_025303502.1, 243 aa), SMDB11_RS12405 (WP_038629668.1, 241 aa), SMDB11_RS12410 (WP_025303504.1, 264 aa)
  dTMP + ATP = dTDP + ADP
Not found in this genome: Dut2 (COG4508), ThyX (COG1351)

Pathway or system: Thymidylate biosynthesis.
